One subsystem of Gut microbiome atlas model msp_1137, a genome-scale metabolic model of unclassified Blautia (metagenomic species pangenome msp_1137): 9 reactions.
The model file names no subsystems; reactions are grouped by the subsystem or pathway that their identifiers have in BiGG, VMH, KEGG or MetaCyc, so a group may be only a fragment of its pathway.

reaction | equation | compartment | EC | gene rule | PMID
L-cysteine:[ThiI] sulfurtransferase | L-Cysteine + C15811 <-> L-Alanine + C15812 | cytosol | 2.8.1.7 | - | -
ATP:thiamin pyrophosphotransferase | ATP + TPP <-> ADP + Thiamin triphosphate | cytosol | 2.7.4.15, 2.7.6.2 | - | -
ATP:thiamin pyrophosphotransferase | ATP + Thiamin -> AMP + TPP | cytosol | 2.7.6.2 | - | -
Thiamin hydrolase | H2O + Thiamin -> H+ + Toxopyrimidine + 4-Methyl-5--2-hydroxyethyl-thiazole | cytosol | 3.5.99.2 | - | -
ATP:4-amino-5-hydroxymethyl-2-methylpyrimidine 5-phosphotransferase | ATP + Toxopyrimidine -> ADP + 4-Amino-5-phosphomethyl-2-methylpyrimidine | cytosol | 2.7.1.49 | - | -
ATP:4-amino-2-methyl-5-phosphomethylpyrimidine phosphotransferase | ATP + 4-Amino-5-phosphomethyl-2-methylpyrimidine <-> ADP + 4-Amino-2-methyl-5-diphosphomethylpyrimidine | cytosol | 2.7.4.7 | - | -
2-Methyl-4-amino-5-hydroxymethylpyrimidine-diphosphate:4-methyl-5- | H+ + 4-Methyl-5--2-phosphoethyl-thiazole + 4-Amino-2-methyl-5-diphosphomethylpyrimidine <-> PPi + Thiamine phosphate | cytosol | 2.5.1.3 | - | -
thiamin phosphatase, extracellular | H2O + Thiamine phosphate -> Phosphate + H+ + Thiamin | cytosol | 3.1.3.-, 3.1.3.2 | - | -
ATP:4-methyl-5-(2-hydroxyethyl)-thiazole 2-phosphotransferase | ATP + 4-Methyl-5--2-hydroxyethyl-thiazole -> ADP + 4-Methyl-5--2-phosphoethyl-thiazole | cytosol | 2.7.1.50 | - | -

Subsystem: Thiamine metabolism